Coenzyme A biosynthesis in Blastococcus mobilis

Class: Cofactor biosynthesis. Proteins placed by automatic annotation (unreviewed entries).

Sub-pathway: CoA from (R)-pantothenate
Step 1 of 5: pantothenate kinase (EC 2.7.1.33). Genes: coaX (SAMN06272737_105185, A0A238VYU6), coaA (SAMN06272737_110125, A0A238WY30)
  (R)-pantothenate + ATP = (R)-4'-phosphopantothenate + ADP + H(+) [RHEA:16373]
Step 3 of 5: phosphopantothenoylcysteine decarboxylase (EC 4.1.1.36); phosphopantothenate--cysteine ligase (CTP) (EC 6.3.2.5). Genes: coaBC (SAMN06272737_12533, A0A238Z5N8)
  N-[(R)-4-phosphopantothenoyl]-L-cysteine + H(+) = (R)-4'-phosphopantetheine + CO2 [RHEA:16793]
  (R)-4'-phosphopantothenate + L-cysteine + CTP = N-[(R)-4-phosphopantothenoyl]-L-cysteine + CMP + diphosphate + H(+) [RHEA:19397]
Step 4 of 5: pantetheine-phosphate adenylyltransferase (EC 2.7.7.3). Genes: coaD (SAMN06272737_10740, A0A238WA25)
  (R)-4'-phosphopantetheine + ATP + H(+) = 3'-dephospho-CoA + diphosphate [RHEA:19801]
Step 5 of 5: dephospho-CoA kinase (EC 2.7.1.24). Genes: coaE (SAMN06272737_103108, A0A238VHU1)
  3'-dephospho-CoA + ATP = ADP + CoA + H(+) [RHEA:18245]
